FAD biosynthesis in Rhodopseudomonas rhenobacensis

Class: Cofactor biosynthesis. Proteins placed by automatic annotation (unreviewed entries).

Sub-pathway: FAD from FMN
Step 1 of 1: FAD synthase (EC 2.7.7.2); riboflavin kinase (EC 2.7.1.26). Genes: HNR60_004627 (A0A7W7Z8I2)
  FMN + ATP + H(+) = FAD + diphosphate [RHEA:17237]
  riboflavin + ATP = FMN + ADP + H(+) [RHEA:14357]
